# Pantothenate and CoA biosynthesis - Micromonospora chalcea
KEGG pathway mchl00770
Organism: Micromonospora chalcea (Prokaryotes > Bacteria > Actinomycetota > Micromonospora)
Projected from a reference pathway through KEGG orthologs, so not all of it need apply to this organism.
Class: Metabolism > Metabolism of cofactors and vitamins

Pantothenate biosynthesis, valine/L-aspartate => pantothenate (module M00119, complete in this genome):
Step 1: L-Valine <=> 3-Methyl-2-oxobutanoic acid. L-Valine + 2-Oxoglutarate <=> 3-Methyl-2-oxobutanoic acid + L-Glutamate (R01214, EC 2.6.1.42). Catalysed by branched-chain amino acid aminotransferase: PVK74_27730.
Step 2: 3-Methyl-2-oxobutanoic acid => 2-Dehydropantoate. 5,10-Methylenetetrahydrofolate + 3-Methyl-2-oxobutanoic acid + H2O <=> Tetrahydrofolate + 2-Dehydropantoate (R01226, EC 2.1.2.11). Catalysed by 3-methyl-2-oxobutanoate hydroxymethyltransferase: panB (PVK74_13310).
Step 3: 2-Dehydropantoate <=> (R)-Pantoate. (R)-Pantoate + NADP+ <=> 2-Dehydropantoate + NADPH + H+ (R02472, EC 1.1.1.169). Catalysed by 2-dehydropantoate 2-reductase: PVK74_25490.
Step 4: New starting compound: L-Aspartate => beta-Alanine. L-Aspartate <=> beta-Alanine + CO2 (R00489, EC 4.1.1.11). Catalysed by aspartate 1-decarboxylase: PVK74_19425.
Step 5: (R)-Pantoate + beta-Alanine => Pantothenate. ATP + (R)-Pantoate + beta-Alanine <=> AMP + Diphosphate + Pantothenate (R02473, EC 6.3.2.1). Catalysed by pantoate--beta-alanine ligase: panC (PVK74_19430).

Coenzyme A biosynthesis, pantothenate => CoA (module M00120, complete in this genome):
Step 1: Pantothenate => D-4'-Phosphopantothenate. ATP + Pantothenate <=> ADP + D-4'-Phosphopantothenate (R03018, EC 2.7.1.33). Catalysed by type III pantothenate kinase: PVK74_19405.
Step 2: D-4'-Phosphopantothenate => (R)-4'-Phosphopantothenoyl-L-cysteine. CTP + D-4'-Phosphopantothenate + L-Cysteine <=> CMP + Diphosphate + (R)-4'-Phosphopantothenoyl-L-cysteine (R04231, EC 6.3.2.5). Catalysed by phosphopantothenoylcysteine decarboxylase / phosphopantothenate---cysteine ligase: coaBC (PVK74_02475).
Step 3: (R)-4'-Phosphopantothenoyl-L-cysteine => Pantetheine 4'-phosphate. (R)-4'-Phosphopantothenoyl-L-cysteine <=> Pantetheine 4'-phosphate + CO2 (R03269, EC 4.1.1.36). Catalysed by phosphopantothenoylcysteine decarboxylase / phosphopantothenate---cysteine ligase: coaBC.
Step 4: Pantetheine 4'-phosphate <=> Dephospho-CoA. ATP + Pantetheine 4'-phosphate <=> Diphosphate + Dephospho-CoA (R03035, EC 2.7.7.3). Catalysed by pantetheine-phosphate adenylyltransferase: coaD (PVK74_27985).
Step 5: Dephospho-CoA => CoA. ATP + Dephospho-CoA <=> ADP + CoA (R00130, EC 2.7.1.24). Catalysed by dephospho-CoA kinase: coaE (PVK74_11940).

Further reactions:
* 3-Aminopropanal => beta-Alanine. 3-Aminopropanal + NAD+ + H2O <=> beta-Alanine + NADH + H+ (R00904, EC 1.2.1.3). Catalysed by aldehyde dehydrogenase (NAD+): PVK74_02185, PVK74_25275.
* CoA + Apo-[acyl-carrier protein] => Acyl-carrier protein + Adenosine 3',5'-bisphosphate. CoA + Apo-[acyl-carrier protein] <=> Adenosine 3',5'-bisphosphate + Acyl-carrier protein (R01625, EC 2.7.8.7, 2.7.8.-). Catalysed by enterobactin synthetase component D / holo-[acyl-carrier protein] synthase: PVK74_10270; 4'-phosphopantetheinyl transferase: PVK74_09030.
* Acyl-carrier protein => Pantetheine 4'-phosphate + Apo-[acyl-carrier protein]. Acyl-carrier protein + H2O <=> Pantetheine 4'-phosphate + Apo-[acyl-carrier protein] (R01623, EC 3.1.4.14). Catalysed by [acyl-carrier-protein] phosphodiesterase: PVK74_01110, PVK74_10355.
* Pyruvate => (S)-2-Acetolactate. (S)-2-Acetolactate + CO2 <=> 2 Pyruvate (R00226, EC 2.2.1.6). Catalysed by acetolactate synthase I/II/III large subunit: PVK74_27695; acetolactate synthase I/III small subunit: ilvN (PVK74_27700).
* (S)-2-Acetolactate => (R)-2,3-Dihydroxy-3-methylbutanoate. (R)-2,3-Dihydroxy-3-methylbutanoate + NADP+ <=> (S)-2-Acetolactate + NADPH + H+ (R04439, EC 1.1.1.86). Catalysed by ketol-acid reductoisomerase: ilvC (PVK74_27705).
* (R)-2,3-Dihydroxy-3-methylbutanoate => 3-Methyl-2-oxobutanoic acid. (R)-2,3-Dihydroxy-3-methylbutanoate <=> 3-Methyl-2-oxobutanoic acid + H2O (R04441, EC 4.2.1.9). Catalysed by dihydroxy-acid dehydratase: ilvD (PVK74_27685).
* 3-Ureidopropionate => beta-Alanine. 3-Ureidopropionate + H2O <=> beta-Alanine + CO2 + Ammonia (R00905, EC 3.5.1.6). Catalysed by beta-ureidopropionase / N-carbamoyl-L-amino-acid hydrolase: PVK74_27080.
* Pantetheine => Pantetheine 4'-phosphate. ATP + Pantetheine <=> ADP + Pantetheine 4'-phosphate (R02971, EC 2.7.1.33). Catalysed by type III pantothenate kinase: PVK74_19405.
* N-((R)-Pantothenoyl)-L-cysteine => (R)-4'-Phosphopantothenoyl-L-cysteine. ATP + N-((R)-Pantothenoyl)-L-cysteine <=> ADP + (R)-4'-Phosphopantothenoyl-L-cysteine (R04391, EC 2.7.1.33). Catalysed by type III pantothenate kinase: PVK74_19405.

Modules complete in this genome:
* Valine/isoleucine biosynthesis, pyruvate => valine / 2-oxobutanoate => isoleucine (M00019)
* Pantothenate biosynthesis, valine/L-aspartate => pantothenate (M00119)
* Coenzyme A biosynthesis, pantothenate => CoA (M00120)
